Glycogen biosynthesis in Microbacterium mangrovi

Class: Glycan biosynthesis. Proteins placed by automatic annotation (unreviewed entries).

Member: glucose-1-phosphate adenylyltransferase (EC 2.7.7.27). Genes: glgC (LK09_19500, A0A0B2A171)
  alpha-D-glucose 1-phosphate + ATP + H(+) = ADP-alpha-D-glucose + diphosphate [RHEA:12120]
Member: maltokinase (EC 2.7.1.175). Genes: LK09_09665 (A0A0B2A425)
  D-maltose + ATP = alpha-maltose 1-phosphate + ADP + H(+) [RHEA:31915]
Other members. Genes: glgB (LK09_12315, A0A0B2A7E2)
